Dilated cardiomyopathy - Prionailurus bengalensis (leopard cat)
KEGG pathway pbg05414
Organism: Prionailurus bengalensis (leopard cat) (Eukaryotes > Animals > Mammals > Carnivora)
Derived from the reference map by orthology, which does not show that the pathway is active here.
Class: Human Diseases > Cardiovascular disease

Interactions and regulation (reference wiring, genes placed by orthology):
  LAMA1/LAMA2 binds DAG1.
  DAG1 binds DAG1.
  DAG1 binds DMD and the complex of SGCD + SGCG/SGCZ + SGCB + SGCA/SGCE.
  DMD binds ACTB/ACTG1.
  122469619 [IGH] activates ADRB1.
  ADRB1 activates 122467218 [GNAS]/122467219 [GNAS].
  122467218 [GNAS]/122467219 [GNAS] activates ADCY1 group (ADCY1, ADCY2, ADCY3, ADCY4, ADCY5, ADCY6, ADCY7, ADCY8, ADCY9).
  ADCY1 group activates 3',5'-Cyclic AMP.
  3',5'-Cyclic AMP activates PRKACB/PRKACA.
  PRKACB/PRKACA activates CACNA1C group (CACNA1C, CACNA1D, CACNA1F, CACNA1S, CACNB1, CACNB2, CACNB3, CACNB4, CACNA2D1, CACNA2D2, CACNA2D3, CACNA2D4, CACNG1, CACNG2, CACNG3, CACNG4, CACNG5, CACNG6, CACNG7, CACNG8) and RYR2 by phosphorylation.
  PRKACB/PRKACA inhibits PLN by phosphorylation.
  PLN inhibits ATP2A2/ATP2A1/ATP2A3.
  The complex of ITGA1 group (ITGA1, ITGA2, ITGA2B, ITGA3, ITGA4, ITGA5, ITGA6, ITGA7, ITGA8, ITGA9, ITGA10, ITGA11, ITGAV) + ITGB1 group (ITGB1, ITGB3, ITGB4, ITGB5, ITGB6, ITGB7, ITGB8) binds ACTB/ACTG1.
  SSPN binds the complex of SGCD + SGCG/SGCZ + SGCB + SGCA/SGCE.
  CAV3 binds NOS1.
  NOS1 binds the complex of SNTA1/SNTB2/SNTB1 + DTNA + DMD.
  TNNC1 binds TNNI3 and TNNT2.
  TNNT2 binds TNNI3 and TPM2/TPM3/TPM4.
  TNNI3 binds ACTC1.
  ACTC1 binds TPM2/TPM3/TPM4 and MYH6/122468899 [MYH6_7].
  MYH6/122468899 [MYH6_7] binds MYL3 and MYL2.
  MYBPC3 binds MYH6/122468899 [MYH6_7].

Genes:
  TNF (122478253): tumor necrosis factor [K03156]
  ADRB1 (122493269): adrenergic receptor beta-1 [K04141]
  PRKACB (122480698): cAMP-dependent protein kinase catalytic subunit beta isoform X1 [K04345; EC 2.7.11.11]
  PRKACA (122486980): cAMP-dependent protein kinase catalytic subunit alpha isoform X1 [K04345; EC 2.7.11.11]
  122467218: guanine nucleotide-binding protein G(s) subunit alpha isoform X1 [K04632]
  122467219: neuroendocrine secretory protein 55 [K04632]
  CACNA1C (122473119): voltage-dependent L-type calcium channel subunit alpha-1C isoform X1 [K04850]
  CACNA1D (122487331): voltage-dependent L-type calcium channel subunit alpha-1D isoform X1 [K04851]
  CACNA1F (122477612): voltage-dependent L-type calcium channel subunit alpha-1F isoform X1 [K04853]
  CACNA1S (122476562): voltage-dependent L-type calcium channel subunit alpha-1S isoform X1 [K04857]
  CACNA2D1 (122487824): voltage-dependent calcium channel subunit alpha-2/delta-1 isoform X1 [K04858]
  CACNA2D2 (122487259): voltage-dependent calcium channel subunit alpha-2/delta-2 isoform X1 [K04859]
  CACNA2D3 (122487338): voltage-dependent calcium channel subunit alpha-2/delta-3 isoform X1 [K04860]
  CACNA2D4 (122473885): voltage-dependent calcium channel subunit alpha-2/delta-4 isoform X1 [K04861]
  CACNB1 (122485467): voltage-dependent L-type calcium channel subunit beta-1 isoform X1 [K04862]
  CACNB2 (122473743): voltage-dependent L-type calcium channel subunit beta-2 isoform X1 [K04863]
  CACNB3 (122472339): voltage-dependent L-type calcium channel subunit beta-3 isoform X1 [K04864]
  CACNB4 (122481337): voltage-dependent L-type calcium channel subunit beta-4 isoform X1 [K04865]
  CACNG1 (122485798): voltage-dependent calcium channel gamma-1 subunit [K04866]
  CACNG2 (122473309): voltage-dependent calcium channel gamma-2 subunit [K04867]
  CACNG3 (122471544): voltage-dependent calcium channel gamma-3 subunit [K04868]
  CACNG4 (122485799): voltage-dependent calcium channel gamma-4 subunit [K04869]
  CACNG5 (122485800): voltage-dependent calcium channel gamma-5 subunit [K04870]
  CACNG6 (122494747): voltage-dependent calcium channel gamma-6 subunit [K04871]
  CACNG7 (122494749): voltage-dependent calcium channel gamma-7 subunit isoform X1 [K04872]
  CACNG8 (122494746): voltage-dependent calcium channel gamma-8 subunit [K04873]
  RYR2 (122492692): ryanodine receptor 2 isoform X1 [K04962]
  IGF1 (122472604): insulin-like growth factor I isoform X1 [K05459]
  LAMA1 (122470575): laminin subunit alpha-1 [K05637]
  LAMA2 (122489971): laminin subunit alpha-2 isoform X1 [K05637]
  ACTB (122471245): actin beta/gamma 1 [K05692]
  ACTG1 (122485935): actin beta/gamma 1 [K05692]
  ITGB1 (122473976): integrin beta-1 isoform X1 [K05719]
  SLC8A3 (122469262): sodium\/calcium exchanger 3 isoform X1 [K05849]
  SLC8A2 (122493870): sodium\/calcium exchanger 2 isoform X1 [K05849]
  SLC8A1 (122497232): sodium\/calcium exchanger 1 isoform X1 [K05849]
  PLN (122489925): phospholamban [K05852]
  ATP2A2 (122470205): sarcoplasmic/endoplasmic reticulum calcium ATPase 2 [K05853; EC 7.2.2.10]
  ATP2A1 (122471510): sarcoplasmic/endoplasmic reticulum calcium ATPase 1 isoform X1 [K05853; EC 7.2.2.10]
  ATP2A3 (122485073): sarcoplasmic/endoplasmic reticulum calcium ATPase 3 isoform X1 [K05853; EC 7.2.2.10]
  TNNC1 (122487308): troponin C, slow skeletal and cardiac muscles [K05865]
  DAG1 (122488712): dystroglycan 1 [K06265]
  ITGA2B (122485686): integrin alpha-IIb [K06476]
  ITGA1 (122493962): integrin alpha-1 [K06480]
  ITGA2 (122493943): integrin alpha-2 [K06481]
  ITGA3 (122486099): integrin alpha-3 isoform X1 [K06482]
  ITGA4 (122481525): integrin alpha-4 [K06483]
  ITGA5 (122473531): integrin alpha-5 [K06484]
  ITGA6 (122481459): integrin alpha-6 isoform X1 [K06485]
  ITGAV (122481545): integrin alpha-V [K06487]
  ITGB3 (122485742): integrin beta-3 [K06493]
  ITGB4 (122485907): integrin beta-4 isoform X1 [K06525]
  ITGA7 (122473717): integrin alpha-7 isoform X1 [K06583]
  ITGA8 (122473369): integrin alpha-8 [K06584]
  ITGA9 (122492165): integrin alpha-9 isoform X1 [K06585]
  ITGA10 (122481064): integrin alpha-10 isoform X1 [K06586]
  ITGA11 (122467618): integrin alpha-11 [K06587]
  ITGB5 (122491534): integrin beta-5 isoform X1 [K06588]
  ITGB6 (122481375): integrin beta-6 [K06589]
  ITGB7 (122473466): integrin beta-7 [K06590]
  ITGB8 (122487978): integrin beta-8 [K06591]
  122469619: immunoglobulin delta heavy chain-like [K06856]
  DES (122481810): desmin [K07610]
  ADCY1 (122487650): adenylate cyclase type 1 isoform X1 [K08041; EC 4.6.1.1]
  ADCY2 (122495529): adenylate cyclase type 2 isoform X1 [K08042; EC 4.6.1.1]
  ADCY3 (122497386): adenylate cyclase type 3 isoform X1 [K08043; EC 4.6.1.1]
  ADCY4 (122468944): adenylate cyclase type 4 isoform X1 [K08044; EC 4.6.1.1]
  ADCY5 (122491521): adenylate cyclase type 5 [K08045; EC 4.6.1.1]
  ADCY6 (122472335): adenylate cyclase type 6 isoform X1 [K08046; EC 4.6.1.1]
  ADCY7 (122494184): adenylate cyclase type 7 isoform X1 [K08047; EC 4.6.1.1]
  ADCY8 (122495819): adenylate cyclase type 8 isoform X1 [K08048; EC 4.6.1.1]
  ADCY9 (122471737): adenylate cyclase type 9 [K08049; EC 4.6.1.1]
  TPM3 (122475969): tropomyosin alpha-3 chain isoform X1 [K09290]
  AGT (122492757): angiotensinogen [K09821]
  MYL2 (122470218): myosin regulatory light chain 2 [K10351]
  DMD (122477380): dystrophin [K10366]
  TPM2 (122474968): tropomyosin 2 [K10374]
  TPM4 (122488668): tropomyosin 4 [K10375]
  TNNI3 (122493744): troponin I, cardiac muscle [K12044]
  TNNT2 (122476537): troponin T, cardiac muscle [K12045]
  ACTC1 (122468819): actin, alpha cardiac muscle [K12314]
  SGCD (122493233): delta-sarcoglycan [K12563]
  SGCG (122480546): gamma-sarcoglycan [K12564]
  SGCA (122486094): alpha-sarcoglycan [K12565]
  SGCB (122478893): beta-sarcoglycan [K12566]
  TTN (122481515): LOW QUALITY PROTEIN: titin [K12567; EC 2.7.11.1]
  MYBPC3 (122484435): myosin-binding protein C, cardiac-type [K12568]
  EMD (122476958): emerin [K12569]
  LMNA (122475779): lamin A/C [K12641]
  MYL3 (122487194): myosin light chain 3 [K12749]
  CAV3 (122487467): caveolin-3 [K12959]
  NOS1 (122470274): nitric oxide synthase, brain isoform X1 [K13240; EC 1.14.13.39]
  TGFB1 (122494005): transforming growth factor beta-1 proprotein isoform X1 [K13375]
  TGFB2 (122476025): transforming growth factor beta-2 proprotein isoform X1 [K13376]
  TGFB3 (122469354): transforming growth factor beta-3 proprotein isoform X1 [K13377]
  MYH6 (122468898): myosin heavy chain 6/7 [K17751]
  122468899: myosin heavy chain 6/7 [K17751]
  SSPN (122474012): sarcospan [K22194]
  SNTA1 (122496366): alpha-syntrophin [K24063]
  SNTB2 (122494394): beta-syntrophin [K24064]
  SNTB1 (122495762): beta-syntrophin [K24064]
  DTNA (122470692): dystrobrevin alpha [K26998]
  SGCE (122487893): epsilon-sarcoglycan [K27061]
  SGCZ (122468617): zeta-sarcoglycan [K27062]
